# Multi-process regulation > UPR (Unfolded Protein Response) signalling > S1P/S2P-bZIP17/28 pathway

Organism: Lactuca sativa
Source: MapMan bin assignment (PLAZA 5.0)

Multi-process regulation > UPR (Unfolded Protein Response) signalling > S1P/S2P-bZIP17/28 pathway > transcription factor protease (S1P) (3):
Lsat_1_v5_gn_5_103081, Lsat_1_v5_gn_8_105101, Lsat_1_v5_gn_5_96741

Multi-process regulation > UPR (Unfolded Protein Response) signalling > S1P/S2P-bZIP17/28 pathway > transcription factor (bZIP17/28) (1):
Lsat_1_v5_gn_5_157880

Multi-process regulation > UPR (Unfolded Protein Response) signalling > S1P/S2P-bZIP17/28 pathway > regulatory co-chaperone (BAG7) (1):
Lsat_1_v5_gn_2_129120

Identifier: 27.11.2
Parent bin: Multi-process regulation > UPR (Unfolded Protein Response) signalling
Child terms with annotated genes: Multi-process regulation > UPR (Unfolded Protein Response) signalling > S1P/S2P-bZIP17/28 pathway > transcription factor protease (S1P) (3); Multi-process regulation > UPR (Unfolded Protein Response) signalling > S1P/S2P-bZIP17/28 pathway > transcription factor (bZIP17/28) (1); Multi-process regulation > UPR (Unfolded Protein Response) signalling > S1P/S2P-bZIP17/28 pathway > regulatory co-chaperone (BAG7) (1)
